# Porphyrin metabolism - Dermabacter jinjuensis
KEGG pathway djj00860
Organism: Dermabacter jinjuensis (Prokaryotes > Bacteria > Actinomycetota > Dermabacter)
Derived from the reference map by orthology, which does not show that the pathway is active here.
Class: Metabolism > Metabolism of cofactors and vitamins

[Heme biosynthesis, plants and bacteria, glutamate => heme (module M00121, partly present)]
1) L-Glutamate => L-Glutamyl-tRNA(Glu). tRNA(Glu) + L-Glutamate + ATP <=> L-Glutamyl-tRNA(Glu) + Diphosphate + AMP (R05578, EC 6.1.1.17). Catalysed by glutamyl-tRNA synthetase: COP05_04510, COP05_10540.
2) L-Glutamyl-tRNA(Glu) => (S)-4-Amino-5-oxopentanoate. L-Glutamyl-tRNA(Glu) + NADPH + H+ <=> (S)-4-Amino-5-oxopentanoate + tRNA(Glu) + NADP+ (R04109, EC 1.2.1.70). Catalysed by glutamyl-tRNA reductase: COP05_01465.
3) (S)-4-Amino-5-oxopentanoate => 5-Aminolevulinate. 5-Aminolevulinate <=> (S)-4-Amino-5-oxopentanoate (R02272, EC 5.4.3.8). Catalysed by glutamate-1-semialdehyde 2,1-aminomutase: hemL (COP05_01425).
4) 5-Aminolevulinate => Porphobilinogen. 2 5-Aminolevulinate <=> Porphobilinogen + 2 H2O (R00036, EC 4.2.1.24). Catalysed by porphobilinogen synthase: COP05_01430.
5) Porphobilinogen => Hydroxymethylbilane. 4 Porphobilinogen + H2O <=> Hydroxymethylbilane + 4 Ammonia (R00084, EC 2.5.1.61). Catalysed by hydroxymethylbilane synthase: COP05_01440.
6) Hydroxymethylbilane => Uroporphyrinogen III. Hydroxymethylbilane <=> Uroporphyrinogen III + H2O (R03165, EC 4.2.1.75). Catalysed by uroporphyrinogen-III synthase: COP05_01435, COP05_06090.
7) Uroporphyrinogen III => Coproporphyrinogen III. Reaction R03197. No gene is listed for this step.
8) Coproporphyrinogen III => Protoporphyrinogen IX. Reaction R03220 or R06895. No gene is listed for this step.
9) Protoporphyrinogen IX => Protoporphyrin. Protoporphyrinogen IX + 3 Oxygen <=> Protoporphyrin + 3 Hydrogen peroxide (R03222, EC 1.3.3.4). Catalysed by protoporphyrinogen/coproporphyrinogen III oxidase: hemG (COP05_01455).
10) Protoporphyrin => Heme. Protoporphyrin + Fe2+ <=> Heme + 2 H+ (R00310, EC 4.98.1.1). Catalysed by protoporphyrin/coproporphyrin ferrochelatase: COP05_01445.

[Heme biosynthesis, bacteria, glutamyl-tRNA => coproporphyrin III => heme (module M00926, partly present)]
1) L-Glutamyl-tRNA(Glu) => (S)-4-Amino-5-oxopentanoate. Reaction R04109 (COP05_01465), as in step 2 of module M00121.
2) (S)-4-Amino-5-oxopentanoate => 5-Aminolevulinate. Reaction R02272 (hemL), as in step 3 of module M00121.
3) 5-Aminolevulinate => Porphobilinogen. Reaction R00036 (COP05_01430), as in step 4 of module M00121.
4) Porphobilinogen => Hydroxymethylbilane. Reaction R00084 (COP05_01440), as in step 5 of module M00121.
5) Hydroxymethylbilane => Uroporphyrinogen III. Reaction R03165 (COP05_01435, COP05_06090), as in step 6 of module M00121.
6) Uroporphyrinogen III => Coproporphyrinogen III. Reaction R03197. No gene is listed for this step.
7) Coproporphyrinogen III => Coproporphyrin III. Coproporphyrinogen III + 3 Oxygen <=> Coproporphyrin III + 3 Hydrogen peroxide (R04178, EC 1.3.3.15). Catalysed by protoporphyrinogen/coproporphyrinogen III oxidase: hemG.
8) Coproporphyrin III => Fe-coproporphyrin III. Fe-coproporphyrin III + 2 H+ <=> Coproporphyrin III + Fe2+ (R11329, EC 4.99.1.9). Catalysed by protoporphyrin/coproporphyrin ferrochelatase: COP05_01445.
9) Fe-coproporphyrin III => Heme. Reaction R11522. No gene is listed for this step.

[Further reactions]
* Uroporphyrinogen III => Precorrin 2. 2 S-Adenosyl-L-methionine + Uroporphyrinogen III <=> 2 S-Adenosyl-L-homocysteine + Precorrin 2 (R03194, EC 2.1.1.107). Catalysed by uroporphyrin-III C-methyltransferase: cobA (COP05_06095).
* Heme => Heme O. Heme + H2O + trans,trans-Farnesyl diphosphate <=> Heme O + Diphosphate (R07411, EC 2.5.1.141). Catalysed by heme o synthase: COP05_05330.
* Heme O => Heme A. Heme O + H2O + 2 Acceptor <=> Heme A + 2 Reduced acceptor (R07412, EC 1.17.99.9). Catalysed by heme a synthase: COP05_05045.
